Organism: Caldovatus sediminis. Proteins placed by automatic annotation (unreviewed entries).

Sub-pathway: D-glycero-alpha-D-manno-heptose 7-phosphate and D-glycero-beta-D-manno-heptose 7-phosphate from sedoheptulose 7-phosphate
Step 1 of 1: D-sedoheptulose-7-phosphate isomerase (EC 5.3.1.28). Genes: gmhA (GCM10010964_25600, A0A8J2ZCK9), gmhA (GCM10010964_30960, A0A8J3EBW5)
  2 D-sedoheptulose 7-phosphate = D-glycero-alpha-D-manno-heptose 7-phosphate + D-glycero-beta-D-manno-heptose 7-phosphate [RHEA:27489]

Pathway: D-glycero-D-manno-heptose 7-phosphate biosynthesis (carbohydrate biosynthesis) in Caldovatus sediminis.
